Pathway: Butanoate metabolism - Paenibacillus barcinonensis
KEGG pathway pbac00650
Organism: Paenibacillus barcinonensis (Prokaryotes > Bacteria > Bacilli > Paenibacillus)
The steps and any description are KEGG's general ones. This genome's genes are matched to them by orthology.
Class: Metabolism > Carbohydrate metabolism

Reactions:
  Acetoacetate => Acetone. Acetoacetate <=> Acetone + CO2 (R01366, EC 4.1.1.4). Catalysed by acetoacetate decarboxylase: HUB98_01770.
  Succinate <=> Fumarate. Quinone + Succinate <=> Hydroquinone + Fumarate (R02164, EC 1.3.5.1). Catalysed by succinate dehydrogenase flavoprotein subunit: sdhA (HUB98_11615); succinate dehydrogenase iron-sulfur subunit: sdhB (HUB98_11610); succinate dehydrogenase cytochrome b subunit: HUB98_11620.
  Pyruvate => Acetyl-CoA. Acetyl-CoA + Formate <=> CoA + Pyruvate (R00212, EC 2.3.1.54). Catalysed by formate C-acetyltransferase: pflB (HUB98_06985).
  Pyruvate => (S)-2-Acetolactate. (S)-2-Acetolactate + CO2 <=> 2 Pyruvate (R00226, EC 2.2.1.6). Catalysed by acetolactate synthase I/II/III large subunit: ilvB (HUB98_25175), HUB98_25840; acetolactate synthase I/III small subunit: ilvN (HUB98_25180).
  (R)-Acetoin <=> (R,R)-Butane-2,3-diol. (R,R)-Butane-2,3-diol + NAD+ <=> (R)-Acetoin + NADH + H+ (R02946, EC 1.1.1.4). Catalysed by (R,R)-butanediol dehydrogenase / meso-butanediol dehydrogenase / diacetyl reductase: HUB98_21740, HUB98_00425.
  Diacetyl => (R)-Acetoin. (R)-Acetoin + NAD+ <=> Diacetyl + NADH + H+ (R02855, EC 1.1.1.303). Catalysed by (R,R)-butanediol dehydrogenase / meso-butanediol dehydrogenase / diacetyl reductase: HUB98_21740, HUB98_00425.
  Pyruvate => Acetyl-CoA. 2 Reduced ferredoxin + Acetyl-CoA + CO2 + 2 H+ <=> 2 Oxidized ferredoxin + Pyruvate + CoA (R01196, EC 1.2.7.1). Catalysed by pyruvate ferredoxin oxidoreductase gamma subunit: HUB98_03905.
  Butanal => Butanoyl-CoA. Butanal + CoA + NAD+ <=> Butanoyl-CoA + NADH + H+ (R01172, EC 1.2.1.10). Catalysed by acetaldehyde dehydrogenase / alcohol dehydrogenase: adhE (HUB98_06995).
  Crotonoyl-CoA => Butanoyl-CoA. Butanoyl-CoA + NAD+ <=> Crotonoyl-CoA + NADH + H+ (R01171, EC 1.3.1.44). Catalysed by enoyl-[acyl-carrier protein] reductase / trans-2-enoyl-CoA reductase (NAD+): HUB98_10220.
  (S)-3-Hydroxybutanoyl-CoA <=> Acetoacetyl-CoA. (S)-3-Hydroxybutanoyl-CoA + NADP+ <=> Acetoacetyl-CoA + NADPH + H+ (R01976, EC 1.1.1.157). Catalysed by 3-hydroxybutyryl-CoA dehydrogenase: HUB98_04760, HUB98_08835.
  meso-2,3-Butanediol <=> (S)-Acetoin. meso-2,3-Butanediol + NAD+ <=> (S)-Acetoin + NADH + H+ (R10504, EC 1.1.1.-). Catalysed by (R,R)-butanediol dehydrogenase / meso-butanediol dehydrogenase / diacetyl reductase: HUB98_21740, HUB98_00425.
